L-isoleucine biosynthesis in Tenacibaculum lutimaris

Class: Amino-acid biosynthesis. Proteins placed by automatic annotation (unreviewed entries).

Sub-pathway: 2-oxobutanoate from L-threonine
Step 1 of 1: threonine ammonia-lyase (EC 4.3.1.19). Genes: ilvA (C8N26_1644, A0A420E1P7)
  L-threonine = 2-oxobutanoate + NH4(+) [RHEA:22108]

Sub-pathway: L-isoleucine from 2-oxobutanoate
Step 1 of 4: acetolactate synthase (EC 2.2.1.6). Genes: C8N26_1646 (A0A420E1K8), C8N26_1647 (A0A420E1L0)
  2 pyruvate + H(+) = (2S)-2-acetolactate + CO2 [RHEA:25249]
Step 2 of 4: ketol-acid reductoisomerase (NADP(+)) (EC 1.1.1.86); ketol-acid reductoisomerase [NAD(P)(+)] (EC 1.1.1.383). Genes: ilvC (C8N26_1645, A0A420E283)
  (2R)-2,3-dihydroxy-3-methylbutanoate + NADP(+) = (2S)-2-acetolactate + NADPH + H(+) [RHEA:22068]
  (2R,3R)-2,3-dihydroxy-3-methylpentanoate + NADP(+) = (S)-2-ethyl-2-hydroxy-3-oxobutanoate + NADPH + H(+) [RHEA:13493]
Step 3 of 4: dihydroxy-acid dehydratase (EC 4.2.1.9). Genes: ilvD (C8N26_1648, A0A420E1N4)
  (2R,3R)-2,3-dihydroxy-3-methylpentanoate = (S)-3-methyl-2-oxopentanoate + H2O [RHEA:27694]
  (2R)-2,3-dihydroxy-3-methylbutanoate = 3-methyl-2-oxobutanoate + H2O [RHEA:24809]
Step 4 of 4: branched-chain-amino-acid transaminase (EC 2.6.1.42). Genes: ilvE (C8N26_1649, A0A420E2B8)
  L-isoleucine + 2-oxoglutarate = (S)-3-methyl-2-oxopentanoate + L-glutamate [RHEA:24801]
  L-leucine + 2-oxoglutarate = 4-methyl-2-oxopentanoate + L-glutamate [RHEA:18321]
  L-valine + 2-oxoglutarate = 3-methyl-2-oxobutanoate + L-glutamate [RHEA:24813]
Step 4 of 4: branched-chain-amino-acid transaminase (EC 2.6.1.42). Genes: C8N26_1026 (A0A420E2T4)
  L-valine + 2-oxoglutarate = 3-methyl-2-oxobutanoate + L-glutamate [RHEA:24813]
  L-leucine + 2-oxoglutarate = 4-methyl-2-oxopentanoate + L-glutamate [RHEA:18321]
  L-isoleucine + 2-oxoglutarate = (S)-3-methyl-2-oxopentanoate + L-glutamate [RHEA:24801]
